Methionine and cysteine metabolism in Lysinibacillus sphaericus 2362
Subsystem of AGORA2 Lysinibacillus sphaericus 2362, a genome-scale metabolic model of Lysinibacillus sphaericus 2362, version 2.01. It holds 25 reactions and 23 genes.
Reactions are grouped by the subsystem they have in other AGORA2 strains.

- 2,3-diketo-5-methylthio-1-phosphopentane + H2O => 1,2-Dihydroxy-5-(Methylthio)Pent-1-En-3-One + H+ + phosphate in the cytoplasm. Acireductone Synthase (Homo Sapiens), encoded by Lysinibacillus_sphaericus_2362__.RAST.CDS.3562.
- Acetyl-CoA + L-homoserine <=> O-Acetyl-L-homoserine + CoA in the cytoplasm. homoserine O-trans-acetylase (EC 2.3.1.31), encoded by Lysinibacillus_sphaericus_2362__.RAST.CDS.901.
- O-Acetyl-L-homoserine + Hydrogen sulfide => Acetate + H+ + L-homocysteine in the cytoplasm. O-acetylhomoserine (thiol)-lyase (EC 2.5.1.49), encoded by Lysinibacillus_sphaericus_2362__.RAST.CDS.4297.
- O-Acetyl-L-homoserine + Reduced thioredoxin + thiosulfate(2-) <=> Acetate + H+ + L-homocysteine + Sulfite + Oxidized thioredoxin in the cytoplasm. O-Acetyl-L-homoserine acetate-lyase (EC 2.5.1.49), encoded by Lysinibacillus_sphaericus_2362__.RAST.CDS.4297.
- O-Acetyl-L-serine + Reduced thioredoxin + thiosulfate(2-) <=> Acetate + L-cysteine + H+ + Sulfite + Oxidized thioredoxin in the cytoplasm. cysteine synthase (Thiosulfate) (EC 2.5.1.47), encoded by Lysinibacillus_sphaericus_2362__.RAST.CDS.4080.
- L-cysteine + H2O => Hydrogen sulfide + Ammonium + Pyruvate in the cytoplasm. Cysteine Desulfhydrase (EC 4.4.1.1), encoded by Lysinibacillus_sphaericus_2362__.RAST.CDS.2119.
- O-Acetyl-L-serine + Hydrogen sulfide => Acetate + L-cysteine + H+ in the cytoplasm. cysteine synthase (EC 2.5.1.47), encoded by Lysinibacillus_sphaericus_2362__.RAST.CDS.4080.
- O-Acetyl-L-homoserine + L-cysteine => Acetate + L-cystathionine + H+ in the cytoplasm. O-Acetyl-L-homoserine succinate-lyase (adding cysteine) (EC 2.5.1.48), encoded by Lysinibacillus_sphaericus_2362__.RAST.CDS.2118.
- L-cystathionine + H2O => L-homocysteine + Ammonium + Pyruvate in the cytoplasm. cystathionine b-lyase (EC 4.4.1.8), encoded by Lysinibacillus_sphaericus_2362__.RAST.CDS.2119.
- 5-Methyltetrahydrofolate + L-homocysteine <=> H+ + L-methionine + 5,6,7,8-Tetrahydrofolate in the cytoplasm. 5-MethyltetrahydrofolateL-homocysteine S-methyltransferase (EC 2.1.1.13), encoded by Lysinibacillus_sphaericus_2362__.RAST.CDS.3433.
- ATP + H2O + L-methionine => S-Adenosyl-L-methionine + phosphate + Diphosphate in the cytoplasm. Methionine Adenosyltransferase (EC 2.5.1.6), encoded by Lysinibacillus_sphaericus_2362__.RAST.CDS.2954.
- 5 Methyltetrahydropteroyltri L glutamate + S-Adenosyl-L-homocysteine + H+ <=> S-Adenosyl-L-methionine + Tetrahydropteroyltri L glutamate in the cytoplasm. Methyltransferase (EC 2.1.1.-), encoded by Lysinibacillus_sphaericus_2362__.RAST.CDS.1693.
- S-Adenosyl-L-methionine + DNA cytosine => S-Adenosyl-L-homocysteine + DNA 5-methylcytosine + H+ in the cytoplasm. S-Adenosyl-L-methionine DNA cytosine-5--methyltransferase, encoded by Lysinibacillus_sphaericus_2362__.RAST.CDS.1387.
- S-Adenosyl-L-homocysteine + H2O <=> Adenine + S-Ribosyl-L-homocysteine in the cytoplasm. S-adenosylhomocysteine nucleosidase reversible (EC 3.2.2.9), encoded by (Lysinibacillus_sphaericus_2362__.RAST.CDS.2573 or Lysinibacillus_sphaericus_2362__.RAST.CDS.3636) and (Lysinibacillus_sphaericus_2362__.RAST.CDS.3636 or Lysinibacillus_sphaericus_2362__.RAST.CDS.2573).
- S-Ribosyl-L-homocysteine => 4,5-dihydroxy-2,3-pentanedione + L-homocysteine in the cytoplasm. S-ribosylhomocysteine cleavage enzyme (EC 4.4.1.21), encoded by Lysinibacillus_sphaericus_2362__.RAST.CDS.435.
- 5 Methyltetrahydropteroyltri L glutamate + L-homocysteine => L-methionine + Tetrahydropteroyltri L glutamate in the cytoplasm. 5 methyltetrahydropteroyltriglutamate homocysteine S methyltransferase (EC 2.1.1.14), encoded by Lysinibacillus_sphaericus_2362__.RAST.CDS.1693.
- L-Methionine Sulfoxide + Reduced thioredoxin <=> H2O + L-methionine + Oxidized thioredoxin in the cytoplasm. L-methionine-S-oxide reductase, reversible (EC 1.8.4.13, 1.8.4.14), encoded by Lysinibacillus_sphaericus_2362__.RAST.CDS.1474 or Lysinibacillus_sphaericus_2362__.RAST.CDS.1559 or Lysinibacillus_sphaericus_2362__.RAST.CDS.1453.
- L-cysteine + O-Succinyl-L-homoserine <=> L-cystathionine + H+ + Succinate in the cytoplasm. O-succinylhomoserine lyase reversible (EC 4.2.99.9), encoded by Lysinibacillus_sphaericus_2362__.RAST.CDS.2118.
- Hydrogen sulfide + O-Succinyl-L-homoserine => H+ + L-homocysteine + Succinate in the cytoplasm. O-succinylhomoserine lyase (H2S), irreversible (EC 4.2.99.9), encoded by Lysinibacillus_sphaericus_2362__.RAST.CDS.4297.
- L-homoserine + Succinyl-CoA => CoA + O-Succinyl-L-homoserine in the cytoplasm. homoserine O-succinyltransferase (EC 2.3.1.46), encoded by Lysinibacillus_sphaericus_2362__.RAST.CDS.1737.
- H2O + O-Succinyl-L-homoserine => 2-Oxobutanoate + H+ + Ammonium + Succinate in the cytoplasm. O-succinylhomoserine lyase (elimination), encoded by Lysinibacillus_sphaericus_2362__.RAST.CDS.2118.
- Phosphoadenosine phosphosulfate + Reduced thioredoxin => 2 H+ + adenosine 3,5-bismonophosphate(4-) + Sulfite + Oxidized thioredoxin in the cytoplasm. RE3009C, encoded by Lysinibacillus_sphaericus_2362__.RAST.CDS.3023 and Lysinibacillus_sphaericus_2362__.RAST.CDS.3023.
- Acetyl-CoA + L-serine => O-Acetyl-L-serine + CoA in the cytoplasm. Serine acetyltransferase (EC 2.3.1.30), encoded by Lysinibacillus_sphaericus_2362__.RAST.CDS.3850 or Lysinibacillus_sphaericus_2362__.RAST.CDS.4331.
- 2-keto-4-methylthiobutyrate + L-glutamate => 2-Oxoglutarate + L-methionine in the cytoplasm. 2-keto-4-methylthiobutyrate transamination (EC 2.6.1.5, 2.6.1.57), encoded by Lysinibacillus_sphaericus_2362__.RAST.CDS.4371.
- L-serine => Ammonium + Pyruvate in the cytoplasm. L-Serine Ammonia-Lyase Ec:4.3.1.17, encoded by Lysinibacillus_sphaericus_2362__.RAST.CDS.247 and Lysinibacillus_sphaericus_2362__.RAST.CDS.248.